Organism: Dialister histaminiformans. Proteins placed by automatic annotation (unreviewed entries).

Sub-pathway: L-tryptophan from chorismate
Step 2 of 5: anthranilate phosphoribosyltransferase (EC 2.4.2.18). Genes: trpD (SAMN02910343_00281, A0A1G5V0S9)
  N-(5-phospho-beta-D-ribosyl)anthranilate + diphosphate = 5-phospho-alpha-D-ribose 1-diphosphate + anthranilate [RHEA:11768]
Step 3 of 5: phosphoribosylanthranilate isomerase (EC 5.3.1.24). Genes: trpF (SAMN02910343_00283, A0A1G5V2L9), trpF (SAMN02910343_00605, A0A1G5VH34)
  N-(5-phospho-beta-D-ribosyl)anthranilate = 1-(2-carboxyphenylamino)-1-deoxy-D-ribulose 5-phosphate [RHEA:21540]
Step 4 of 5: indole-3-glycerol-phosphate synthase (EC 4.1.1.48). Genes: trpC (SAMN02910343_00282, A0A1G5V1K9)
  1-(2-carboxyphenylamino)-1-deoxy-D-ribulose 5-phosphate + H(+) = (1S,2R)-1-C-(indol-3-yl)glycerol 3-phosphate + CO2 + H2O [RHEA:23476]
Step 5 of 5: tryptophan synthase (EC 4.2.1.20). Genes: trpB (SAMN02910343_00284, A0A1G5V0Y3), trpA (SAMN02910343_00285, A0A1G5V0Z8)
  (1S,2R)-1-C-(indol-3-yl)glycerol 3-phosphate + L-serine = D-glyceraldehyde 3-phosphate + L-tryptophan + H2O [RHEA:10532]

Pathway: L-tryptophan biosynthesis (amino-acid biosynthesis) in Dialister histaminiformans.
